Organism: Paragonimus heterotremus. Proteins placed by automatic annotation (unreviewed entries).

Other members. Genes: PHET_02798 (A0A8J4TKS5)

Pathway: protein lipoylation via exogenous pathway (protein modification) in Paragonimus heterotremus.
